Cell cycle organisation > cytokinesis > phragmoplast disassembly > Katanin ATP-dependent microtubule severing complex
Panicum hallii, MapMan bin assignment (PLAZA 5.0)

Identifier: 13.4.4.2
Parent bin: Cell cycle organisation > cytokinesis > phragmoplast disassembly
Child terms with annotated genes: Cell cycle organisation > cytokinesis > phragmoplast disassembly > Katanin ATP-dependent microtubule severing complex > catalytic component (1); Cell cycle organisation > cytokinesis > phragmoplast disassembly > Katanin ATP-dependent microtubule severing complex > regulatory component (3)

Cell cycle organisation > cytokinesis > phragmoplast disassembly > Katanin ATP-dependent microtubule severing complex > catalytic component (1):
Pahal.5G203700

Cell cycle organisation > cytokinesis > phragmoplast disassembly > Katanin ATP-dependent microtubule severing complex > regulatory component (3):
Pahal.5G135000, Pahal.7G338500, Pahal.9G207000
